Organism: Trifolium pratense
Source: PlantRegMap (part 1 of 2)
Method: promoter scan with the factor's binding motif, no further support

Genes with the motif in their promoter (1213):
Tp57577_TGAC_v2_gene31874, Tp57577_TGAC_v2_gene17631, Tp57577_TGAC_v2_gene34699, Tp57577_TGAC_v2_gene4562, Tp57577_TGAC_v2_gene11449, Tp57577_TGAC_v2_gene17089, Tp57577_TGAC_v2_gene11619, Tp57577_TGAC_v2_gene1166, Tp57577_TGAC_v2_gene38349, Tp57577_TGAC_v2_gene4924, Tp57577_TGAC_v2_gene8364, Tp57577_TGAC_v2_gene11111, Tp57577_TGAC_v2_gene39688, Tp57577_TGAC_v2_gene10373, Tp57577_TGAC_v2_gene5450, Tp57577_TGAC_v2_gene17370, Tp57577_TGAC_v2_gene31007, Tp57577_TGAC_v2_gene1510, Tp57577_TGAC_v2_gene6374, Tp57577_TGAC_v2_gene6978, Tp57577_TGAC_v2_gene10967, Tp57577_TGAC_v2_gene40318, Tp57577_TGAC_v2_gene26232, Tp57577_TGAC_v2_gene14788, Tp57577_TGAC_v2_gene32940,
Tp57577_TGAC_v2_gene14843, Tp57577_TGAC_v2_gene36351, Tp57577_TGAC_v2_gene10228, Tp57577_TGAC_v2_gene13582, Tp57577_TGAC_v2_gene34581, Tp57577_TGAC_v2_gene3309, Tp57577_TGAC_v2_gene25164, Tp57577_TGAC_v2_gene36499, Tp57577_TGAC_v2_gene30184, Tp57577_TGAC_v2_gene15857, Tp57577_TGAC_v2_gene32320, Tp57577_TGAC_v2_gene33612, Tp57577_TGAC_v2_gene37449, Tp57577_TGAC_v2_gene5784, Tp57577_TGAC_v2_gene23241, Tp57577_TGAC_v2_gene22935, Tp57577_TGAC_v2_gene37807, Tp57577_TGAC_v2_gene35461, Tp57577_TGAC_v2_gene31204, Tp57577_TGAC_v2_gene9933, Tp57577_TGAC_v2_gene12620, Tp57577_TGAC_v2_gene9941, Tp57577_TGAC_v2_gene18985, Tp57577_TGAC_v2_gene8449, Tp57577_TGAC_v2_gene19108,
Tp57577_TGAC_v2_gene5263, Tp57577_TGAC_v2_gene38136, Tp57577_TGAC_v2_gene29499, Tp57577_TGAC_v2_gene16466, Tp57577_TGAC_v2_gene13748, Tp57577_TGAC_v2_gene34306, Tp57577_TGAC_v2_gene2185, Tp57577_TGAC_v2_gene1537, Tp57577_TGAC_v2_gene37894, Tp57577_TGAC_v2_gene26935, Tp57577_TGAC_v2_gene9098, Tp57577_TGAC_v2_gene7053, Tp57577_TGAC_v2_gene8760, Tp57577_TGAC_v2_gene32795, Tp57577_TGAC_v2_gene34618, Tp57577_TGAC_v2_gene4946, Tp57577_TGAC_v2_gene37598, Tp57577_TGAC_v2_gene13407, Tp57577_TGAC_v2_gene21150, Tp57577_TGAC_v2_gene39543, Tp57577_TGAC_v2_gene15833, Tp57577_TGAC_v2_gene11856, Tp57577_TGAC_v2_gene29806, Tp57577_TGAC_v2_gene24824, Tp57577_TGAC_v2_gene32647,
Tp57577_TGAC_v2_gene36776, Tp57577_TGAC_v2_gene25264, Tp57577_TGAC_v2_gene12952, Tp57577_TGAC_v2_gene31366, Tp57577_TGAC_v2_gene8582, Tp57577_TGAC_v2_gene31465, Tp57577_TGAC_v2_gene22831, Tp57577_TGAC_v2_gene36234, Tp57577_TGAC_v2_gene12916, Tp57577_TGAC_v2_gene11373, Tp57577_TGAC_v2_gene253, Tp57577_TGAC_v2_gene11483, Tp57577_TGAC_v2_gene8731, Tp57577_TGAC_v2_gene22497, Tp57577_TGAC_v2_gene22226, Tp57577_TGAC_v2_gene31045, Tp57577_TGAC_v2_gene22491, Tp57577_TGAC_v2_gene6882, Tp57577_TGAC_v2_gene374, Tp57577_TGAC_v2_gene2090, Tp57577_TGAC_v2_gene2709, Tp57577_TGAC_v2_gene9567, Tp57577_TGAC_v2_gene8609, Tp57577_TGAC_v2_gene30292, Tp57577_TGAC_v2_gene23886,
Tp57577_TGAC_v2_gene34526, Tp57577_TGAC_v2_gene33297, Tp57577_TGAC_v2_gene8442, Tp57577_TGAC_v2_gene13753, Tp57577_TGAC_v2_gene382, Tp57577_TGAC_v2_gene30374, Tp57577_TGAC_v2_gene16271, Tp57577_TGAC_v2_gene7126, Tp57577_TGAC_v2_gene4572, Tp57577_TGAC_v2_gene16249, Tp57577_TGAC_v2_gene32779, Tp57577_TGAC_v2_gene6831, Tp57577_TGAC_v2_gene39968, Tp57577_TGAC_v2_gene17076, Tp57577_TGAC_v2_gene19759, Tp57577_TGAC_v2_gene36171, Tp57577_TGAC_v2_gene1285, Tp57577_TGAC_v2_gene5981, Tp57577_TGAC_v2_gene29902, Tp57577_TGAC_v2_gene19104, Tp57577_TGAC_v2_gene8109, Tp57577_TGAC_v2_gene17575, Tp57577_TGAC_v2_gene32180, Tp57577_TGAC_v2_gene38488, Tp57577_TGAC_v2_gene29574,
Tp57577_TGAC_v2_gene24131, Tp57577_TGAC_v2_gene32932, Tp57577_TGAC_v2_gene37268, Tp57577_TGAC_v2_gene18302, Tp57577_TGAC_v2_gene38096, Tp57577_TGAC_v2_gene137, Tp57577_TGAC_v2_gene16081, Tp57577_TGAC_v2_gene8565, Tp57577_TGAC_v2_gene10679, Tp57577_TGAC_v2_gene2625, Tp57577_TGAC_v2_gene6327, Tp57577_TGAC_v2_gene32151, Tp57577_TGAC_v2_gene37850, Tp57577_TGAC_v2_gene39101, Tp57577_TGAC_v2_gene31111, Tp57577_TGAC_v2_gene13555, Tp57577_TGAC_v2_gene10418, Tp57577_TGAC_v2_gene22302, Tp57577_TGAC_v2_gene8277, Tp57577_TGAC_v2_gene11249, Tp57577_TGAC_v2_gene31934, Tp57577_TGAC_v2_gene9013, Tp57577_TGAC_v2_gene38397, Tp57577_TGAC_v2_gene1074, Tp57577_TGAC_v2_gene27037,
Tp57577_TGAC_v2_gene16047, Tp57577_TGAC_v2_gene18122, Tp57577_TGAC_v2_gene1031, Tp57577_TGAC_v2_gene6423, Tp57577_TGAC_v2_gene4791, Tp57577_TGAC_v2_gene2826, Tp57577_TGAC_v2_gene13408, Tp57577_TGAC_v2_gene10163, Tp57577_TGAC_v2_gene40857, Tp57577_TGAC_v2_gene6273, Tp57577_TGAC_v2_gene618, Tp57577_TGAC_v2_gene22961, Tp57577_TGAC_v2_gene21589, Tp57577_TGAC_v2_gene32835, Tp57577_TGAC_v2_gene27313, Tp57577_TGAC_v2_gene37971, Tp57577_TGAC_v2_gene17120, Tp57577_TGAC_v2_gene37887, Tp57577_TGAC_v2_gene15123, Tp57577_TGAC_v2_gene22271, Tp57577_TGAC_v2_gene10135, Tp57577_TGAC_v2_gene10168, Tp57577_TGAC_v2_gene29991, Tp57577_TGAC_v2_gene18125, Tp57577_TGAC_v2_gene36793,
Tp57577_TGAC_v2_gene21832, Tp57577_TGAC_v2_gene21079, Tp57577_TGAC_v2_gene27242, Tp57577_TGAC_v2_gene893, Tp57577_TGAC_v2_gene2697, Tp57577_TGAC_v2_gene34557, Tp57577_TGAC_v2_gene39793, Tp57577_TGAC_v2_gene37344, Tp57577_TGAC_v2_gene10048, Tp57577_TGAC_v2_gene9379, Tp57577_TGAC_v2_gene31823, Tp57577_TGAC_v2_gene31114, Tp57577_TGAC_v2_gene19579, Tp57577_TGAC_v2_gene36146, Tp57577_TGAC_v2_gene25973, Tp57577_TGAC_v2_gene20154, Tp57577_TGAC_v2_gene28319, Tp57577_TGAC_v2_gene4698, Tp57577_TGAC_v2_gene21707, Tp57577_TGAC_v2_gene10487, Tp57577_TGAC_v2_gene40814, Tp57577_TGAC_v2_gene40840, Tp57577_TGAC_v2_gene17727, Tp57577_TGAC_v2_gene17543, Tp57577_TGAC_v2_gene7850,
Tp57577_TGAC_v2_gene21310, Tp57577_TGAC_v2_gene21428, Tp57577_TGAC_v2_gene11248, Tp57577_TGAC_v2_gene13854, Tp57577_TGAC_v2_gene4244, Tp57577_TGAC_v2_gene40698, Tp57577_TGAC_v2_gene21811, Tp57577_TGAC_v2_gene40479, Tp57577_TGAC_v2_gene12874, Tp57577_TGAC_v2_gene17929, Tp57577_TGAC_v2_gene15642, Tp57577_TGAC_v2_gene5848, Tp57577_TGAC_v2_gene26799, Tp57577_TGAC_v2_gene22366, Tp57577_TGAC_v2_gene31421, Tp57577_TGAC_v2_gene28118, Tp57577_TGAC_v2_gene17599, Tp57577_TGAC_v2_gene35899, Tp57577_TGAC_v2_gene4612, Tp57577_TGAC_v2_gene10814, Tp57577_TGAC_v2_gene22569, Tp57577_TGAC_v2_gene15730, Tp57577_TGAC_v2_gene2848, Tp57577_TGAC_v2_gene22078, Tp57577_TGAC_v2_gene22269,
Tp57577_TGAC_v2_gene30460, Tp57577_TGAC_v2_gene39310, Tp57577_TGAC_v2_gene39611, Tp57577_TGAC_v2_gene14582, Tp57577_TGAC_v2_gene5897, Tp57577_TGAC_v2_gene8895, Tp57577_TGAC_v2_gene11822, Tp57577_TGAC_v2_gene29094, Tp57577_TGAC_v2_gene742, Tp57577_TGAC_v2_gene7829, Tp57577_TGAC_v2_gene10434, Tp57577_TGAC_v2_gene8567, Tp57577_TGAC_v2_gene20386, Tp57577_TGAC_v2_gene13508, Tp57577_TGAC_v2_gene22165, Tp57577_TGAC_v2_gene34795, Tp57577_TGAC_v2_gene17156, Tp57577_TGAC_v2_gene6893, Tp57577_TGAC_v2_gene6668, Tp57577_TGAC_v2_gene21374, Tp57577_TGAC_v2_gene5444, Tp57577_TGAC_v2_gene26213, Tp57577_TGAC_v2_gene40170, Tp57577_TGAC_v2_gene30376, Tp57577_TGAC_v2_gene19984,
Tp57577_TGAC_v2_gene21258, Tp57577_TGAC_v2_gene26223, Tp57577_TGAC_v2_gene10820, Tp57577_TGAC_v2_gene1320, Tp57577_TGAC_v2_gene14942, Tp57577_TGAC_v2_gene6162, Tp57577_TGAC_v2_gene36445, Tp57577_TGAC_v2_gene15653, Tp57577_TGAC_v2_gene28690, Tp57577_TGAC_v2_gene34025, Tp57577_TGAC_v2_gene28858, Tp57577_TGAC_v2_gene9552, Tp57577_TGAC_v2_gene6364, Tp57577_TGAC_v2_gene28403, Tp57577_TGAC_v2_gene741, Tp57577_TGAC_v2_gene15319, Tp57577_TGAC_v2_gene35537, Tp57577_TGAC_v2_gene13504, Tp57577_TGAC_v2_gene10214, Tp57577_TGAC_v2_gene15257, Tp57577_TGAC_v2_gene25731, Tp57577_TGAC_v2_gene11714, Tp57577_TGAC_v2_gene23059, Tp57577_TGAC_v2_gene18935, Tp57577_TGAC_v2_gene12152,
Tp57577_TGAC_v2_gene16187, Tp57577_TGAC_v2_gene40825, Tp57577_TGAC_v2_gene35747, Tp57577_TGAC_v2_gene27838, Tp57577_TGAC_v2_gene6473, Tp57577_TGAC_v2_gene9088, Tp57577_TGAC_v2_gene38481, Tp57577_TGAC_v2_gene12429, Tp57577_TGAC_v2_gene31222, Tp57577_TGAC_v2_gene31740, Tp57577_TGAC_v2_gene38387, Tp57577_TGAC_v2_gene1150, Tp57577_TGAC_v2_gene40574, Tp57577_TGAC_v2_gene28129, Tp57577_TGAC_v2_gene40425, Tp57577_TGAC_v2_gene19588, Tp57577_TGAC_v2_gene12203, Tp57577_TGAC_v2_gene20404, Tp57577_TGAC_v2_gene18112, Tp57577_TGAC_v2_gene17377, Tp57577_TGAC_v2_gene1611, Tp57577_TGAC_v2_gene13649, Tp57577_TGAC_v2_gene37393, Tp57577_TGAC_v2_gene12468, Tp57577_TGAC_v2_gene36958,
Tp57577_TGAC_v2_gene3774, Tp57577_TGAC_v2_gene39805, Tp57577_TGAC_v2_gene14628, Tp57577_TGAC_v2_gene8900, Tp57577_TGAC_v2_gene28638, Tp57577_TGAC_v2_gene3609, Tp57577_TGAC_v2_gene3482, Tp57577_TGAC_v2_gene10322, Tp57577_TGAC_v2_gene32234, Tp57577_TGAC_v2_gene33783, Tp57577_TGAC_v2_gene1579, Tp57577_TGAC_v2_gene38046, Tp57577_TGAC_v2_gene9681, Tp57577_TGAC_v2_gene30719, Tp57577_TGAC_v2_gene5004, Tp57577_TGAC_v2_gene22296, Tp57577_TGAC_v2_gene21906, Tp57577_TGAC_v2_gene2113, Tp57577_TGAC_v2_gene30321, Tp57577_TGAC_v2_gene37338, Tp57577_TGAC_v2_gene8639, Tp57577_TGAC_v2_gene13067, Tp57577_TGAC_v2_gene24770, Tp57577_TGAC_v2_gene37238, Tp57577_TGAC_v2_gene18233,
Tp57577_TGAC_v2_gene6498, Tp57577_TGAC_v2_gene9172, Tp57577_TGAC_v2_gene12104, Tp57577_TGAC_v2_gene40670, Tp57577_TGAC_v2_gene653, Tp57577_TGAC_v2_gene3821, Tp57577_TGAC_v2_gene20551, Tp57577_TGAC_v2_gene25952, Tp57577_TGAC_v2_gene14149, Tp57577_TGAC_v2_gene27664, Tp57577_TGAC_v2_gene16851, Tp57577_TGAC_v2_gene19885, Tp57577_TGAC_v2_gene18466, Tp57577_TGAC_v2_gene28220, Tp57577_TGAC_v2_gene30109, Tp57577_TGAC_v2_gene15029, Tp57577_TGAC_v2_gene7284, Tp57577_TGAC_v2_gene33199, Tp57577_TGAC_v2_gene19916, Tp57577_TGAC_v2_gene1657, Tp57577_TGAC_v2_gene1039, Tp57577_TGAC_v2_gene27695, Tp57577_TGAC_v2_gene40693, Tp57577_TGAC_v2_gene1215, Tp57577_TGAC_v2_gene25586,
Tp57577_TGAC_v2_gene5622, Tp57577_TGAC_v2_gene13204, Tp57577_TGAC_v2_gene29671, Tp57577_TGAC_v2_gene15904, Tp57577_TGAC_v2_gene38063, Tp57577_TGAC_v2_gene32365, Tp57577_TGAC_v2_gene9957, Tp57577_TGAC_v2_gene14125, Tp57577_TGAC_v2_gene27207, Tp57577_TGAC_v2_gene36085, Tp57577_TGAC_v2_gene27063, Tp57577_TGAC_v2_gene29, Tp57577_TGAC_v2_gene16939, Tp57577_TGAC_v2_gene10086, Tp57577_TGAC_v2_gene26166, Tp57577_TGAC_v2_gene976, Tp57577_TGAC_v2_gene20526, Tp57577_TGAC_v2_gene2300, Tp57577_TGAC_v2_gene31205, Tp57577_TGAC_v2_gene18057, Tp57577_TGAC_v2_gene10173, Tp57577_TGAC_v2_gene4793, Tp57577_TGAC_v2_gene15249, Tp57577_TGAC_v2_gene33672, Tp57577_TGAC_v2_gene26849,
Tp57577_TGAC_v2_gene25359, Tp57577_TGAC_v2_gene2869, Tp57577_TGAC_v2_gene34654, Tp57577_TGAC_v2_gene30226, Tp57577_TGAC_v2_gene8490, Tp57577_TGAC_v2_gene3313, Tp57577_TGAC_v2_gene5247, Tp57577_TGAC_v2_gene32968, Tp57577_TGAC_v2_gene13059, Tp57577_TGAC_v2_gene35354, Tp57577_TGAC_v2_gene15758, Tp57577_TGAC_v2_gene31578, Tp57577_TGAC_v2_gene17944, Tp57577_TGAC_v2_gene8423, Tp57577_TGAC_v2_gene31800, Tp57577_TGAC_v2_gene1486, Tp57577_TGAC_v2_gene17182, Tp57577_TGAC_v2_gene31864, Tp57577_TGAC_v2_gene10101, Tp57577_TGAC_v2_gene19083, Tp57577_TGAC_v2_gene2202, Tp57577_TGAC_v2_gene15792, Tp57577_TGAC_v2_gene3204, Tp57577_TGAC_v2_gene31186, Tp57577_TGAC_v2_gene9004,
Tp57577_TGAC_v2_gene26762, Tp57577_TGAC_v2_gene31688, Tp57577_TGAC_v2_gene14773, Tp57577_TGAC_v2_gene6739, Tp57577_TGAC_v2_gene16619, Tp57577_TGAC_v2_gene4519, Tp57577_TGAC_v2_gene5772, Tp57577_TGAC_v2_gene28613, Tp57577_TGAC_v2_gene25934, Tp57577_TGAC_v2_gene13603, Tp57577_TGAC_v2_gene23159, Tp57577_TGAC_v2_gene27955, Tp57577_TGAC_v2_gene37934, Tp57577_TGAC_v2_gene28360, Tp57577_TGAC_v2_gene507, Tp57577_TGAC_v2_gene10619, Tp57577_TGAC_v2_gene28166, Tp57577_TGAC_v2_gene21295, Tp57577_TGAC_v2_gene14669, Tp57577_TGAC_v2_gene11693, Tp57577_TGAC_v2_gene39673, Tp57577_TGAC_v2_gene18237, Tp57577_TGAC_v2_gene3448, Tp57577_TGAC_v2_gene11516, Tp57577_TGAC_v2_gene23788,
Tp57577_TGAC_v2_gene8611, Tp57577_TGAC_v2_gene18538, Tp57577_TGAC_v2_gene28692, Tp57577_TGAC_v2_gene31945, Tp57577_TGAC_v2_gene24097, Tp57577_TGAC_v2_gene7459, Tp57577_TGAC_v2_gene21473, Tp57577_TGAC_v2_gene40220, Tp57577_TGAC_v2_gene32829, Tp57577_TGAC_v2_gene18152, Tp57577_TGAC_v2_gene29337, Tp57577_TGAC_v2_gene5423, Tp57577_TGAC_v2_gene10853, Tp57577_TGAC_v2_gene8559, Tp57577_TGAC_v2_gene21388, Tp57577_TGAC_v2_gene5663, Tp57577_TGAC_v2_gene33607, Tp57577_TGAC_v2_gene2877, Tp57577_TGAC_v2_gene22384, Tp57577_TGAC_v2_gene8141, Tp57577_TGAC_v2_gene990, Tp57577_TGAC_v2_gene39550, Tp57577_TGAC_v2_gene3060, Tp57577_TGAC_v2_gene17114, Tp57577_TGAC_v2_gene20707,
Tp57577_TGAC_v2_gene22468, Tp57577_TGAC_v2_gene32958, Tp57577_TGAC_v2_gene38037, Tp57577_TGAC_v2_gene6016, Tp57577_TGAC_v2_gene2629, Tp57577_TGAC_v2_gene16688, Tp57577_TGAC_v2_gene15157, Tp57577_TGAC_v2_gene125, Tp57577_TGAC_v2_gene20024, Tp57577_TGAC_v2_gene22906, Tp57577_TGAC_v2_gene33370, Tp57577_TGAC_v2_gene40381, Tp57577_TGAC_v2_gene1161, Tp57577_TGAC_v2_gene34916, Tp57577_TGAC_v2_gene18828, Tp57577_TGAC_v2_gene29604, Tp57577_TGAC_v2_gene10465, Tp57577_TGAC_v2_gene14404, Tp57577_TGAC_v2_gene35579, Tp57577_TGAC_v2_gene23235, Tp57577_TGAC_v2_gene4182, Tp57577_TGAC_v2_gene35043, Tp57577_TGAC_v2_gene10905, Tp57577_TGAC_v2_gene1265, Tp57577_TGAC_v2_gene38130,
Tp57577_TGAC_v2_gene22501, Tp57577_TGAC_v2_gene31377, Tp57577_TGAC_v2_gene37825, Tp57577_TGAC_v2_gene14452, Tp57577_TGAC_v2_gene12853, Tp57577_TGAC_v2_gene11661, Tp57577_TGAC_v2_gene24460, Tp57577_TGAC_v2_gene10249, Tp57577_TGAC_v2_gene15849, Tp57577_TGAC_v2_gene1654, Tp57577_TGAC_v2_gene5209, Tp57577_TGAC_v2_gene38279, Tp57577_TGAC_v2_gene5259, Tp57577_TGAC_v2_gene36784, Tp57577_TGAC_v2_gene31071, Tp57577_TGAC_v2_gene20230, Tp57577_TGAC_v2_gene15381, Tp57577_TGAC_v2_gene38937, Tp57577_TGAC_v2_gene19212, Tp57577_TGAC_v2_gene8342, Tp57577_TGAC_v2_gene31596, Tp57577_TGAC_v2_gene3049, Tp57577_TGAC_v2_gene14203, Tp57577_TGAC_v2_gene5941, Tp57577_TGAC_v2_gene11250,
Tp57577_TGAC_v2_gene23195, Tp57577_TGAC_v2_gene7847, Tp57577_TGAC_v2_gene26035, Tp57577_TGAC_v2_gene14561, Tp57577_TGAC_v2_gene36936, Tp57577_TGAC_v2_gene33688, Tp57577_TGAC_v2_gene9554, Tp57577_TGAC_v2_gene17154, Tp57577_TGAC_v2_gene14175, Tp57577_TGAC_v2_gene18212, Tp57577_TGAC_v2_gene15336, Tp57577_TGAC_v2_gene9117, Tp57577_TGAC_v2_gene26590, Tp57577_TGAC_v2_gene17310, Tp57577_TGAC_v2_gene6631, Tp57577_TGAC_v2_gene19918, Tp57577_TGAC_v2_gene21603, Tp57577_TGAC_v2_gene7911, Tp57577_TGAC_v2_gene38388, Tp57577_TGAC_v2_gene39181, Tp57577_TGAC_v2_gene8204, Tp57577_TGAC_v2_gene17239, Tp57577_TGAC_v2_gene33380, Tp57577_TGAC_v2_gene33653, Tp57577_TGAC_v2_gene12194,
Tp57577_TGAC_v2_gene7170, Tp57577_TGAC_v2_gene9271, Tp57577_TGAC_v2_gene34552, Tp57577_TGAC_v2_gene20787, Tp57577_TGAC_v2_gene21697, Tp57577_TGAC_v2_gene30445, Tp57577_TGAC_v2_gene10403, Tp57577_TGAC_v2_gene13572, Tp57577_TGAC_v2_gene17597, Tp57577_TGAC_v2_gene6440, Tp57577_TGAC_v2_gene39637, Tp57577_TGAC_v2_gene35787, Tp57577_TGAC_v2_gene35679, Tp57577_TGAC_v2_gene39891, Tp57577_TGAC_v2_gene25148, Tp57577_TGAC_v2_gene16189, Tp57577_TGAC_v2_gene3534, Tp57577_TGAC_v2_gene7992, Tp57577_TGAC_v2_gene37913, Tp57577_TGAC_v2_gene23805, Tp57577_TGAC_v2_gene24289, Tp57577_TGAC_v2_gene16073, Tp57577_TGAC_v2_gene4667, Tp57577_TGAC_v2_gene2107, Tp57577_TGAC_v2_gene16432,
Tp57577_TGAC_v2_gene35596, Tp57577_TGAC_v2_gene23767, Tp57577_TGAC_v2_gene19692, Tp57577_TGAC_v2_gene7728, Tp57577_TGAC_v2_gene15770, Tp57577_TGAC_v2_gene32406, Tp57577_TGAC_v2_gene25026, Tp57577_TGAC_v2_gene30210, Tp57577_TGAC_v2_gene21013, Tp57577_TGAC_v2_gene13377, Tp57577_TGAC_v2_gene16235, Tp57577_TGAC_v2_gene38796, Tp57577_TGAC_v2_gene37052, Tp57577_TGAC_v2_gene14533, Tp57577_TGAC_v2_gene16334, Tp57577_TGAC_v2_gene11215, Tp57577_TGAC_v2_gene34073, Tp57577_TGAC_v2_gene18556, Tp57577_TGAC_v2_gene1110, Tp57577_TGAC_v2_gene29875, Tp57577_TGAC_v2_gene30298, Tp57577_TGAC_v2_gene32427, Tp57577_TGAC_v2_gene30700, Tp57577_TGAC_v2_gene14161, Tp57577_TGAC_v2_gene18220,
Tp57577_TGAC_v2_gene17831, Tp57577_TGAC_v2_gene7587, Tp57577_TGAC_v2_gene11303, Tp57577_TGAC_v2_gene33594, Tp57577_TGAC_v2_gene5902, Tp57577_TGAC_v2_gene15, Tp57577_TGAC_v2_gene22704, Tp57577_TGAC_v2_gene36812, Tp57577_TGAC_v2_gene40518, Tp57577_TGAC_v2_gene24340, Tp57577_TGAC_v2_gene30180, Tp57577_TGAC_v2_gene4231, Tp57577_TGAC_v2_gene28328, Tp57577_TGAC_v2_gene33421, Tp57577_TGAC_v2_gene6322, Tp57577_TGAC_v2_gene27197, Tp57577_TGAC_v2_gene9135, Tp57577_TGAC_v2_gene4346, Tp57577_TGAC_v2_gene9987, Tp57577_TGAC_v2_gene6452, Tp57577_TGAC_v2_gene8294, Tp57577_TGAC_v2_gene22314, Tp57577_TGAC_v2_gene7511, Tp57577_TGAC_v2_gene33440, Tp57577_TGAC_v2_gene36551,
Tp57577_TGAC_v2_gene26289, Tp57577_TGAC_v2_gene12761, Tp57577_TGAC_v2_gene10558, Tp57577_TGAC_v2_gene14884, Tp57577_TGAC_v2_gene5425, Tp57577_TGAC_v2_gene19178, Tp57577_TGAC_v2_gene12091, Tp57577_TGAC_v2_gene23179, Tp57577_TGAC_v2_gene22438, Tp57577_TGAC_v2_gene20489, Tp57577_TGAC_v2_gene22066, Tp57577_TGAC_v2_gene9635, Tp57577_TGAC_v2_gene31829, Tp57577_TGAC_v2_gene9357, Tp57577_TGAC_v2_gene9427, Tp57577_TGAC_v2_gene19069, Tp57577_TGAC_v2_gene22636, Tp57577_TGAC_v2_gene1531, Tp57577_TGAC_v2_gene13929, Tp57577_TGAC_v2_gene9295, Tp57577_TGAC_v2_gene26567, Tp57577_TGAC_v2_gene9546, Tp57577_TGAC_v2_gene9742, Tp57577_TGAC_v2_gene26274, Tp57577_TGAC_v2_gene16323

Regulon: Tp57577_TGAC_v2_gene37752 targets
